One subsystem of 1076744.3 (emmamglass/ProbioticsAndWomensHealth), a genome-scale metabolic model of Allofranklinella schreckenbergeri: 13 reactions and 17 genes.
The model file names no subsystems; reactions are grouped by the subsystem or pathway that their identifiers have in BiGG, VMH, KEGG or MetaCyc, so a group may be only a fragment of its pathway.
Gene identifiers with a prefix, such as adn:Alide_1093, appear to be sequence matches in KEGG and can belong to other species.

1. 2-Dehydro-3-deoxy-D-octonate-8-phosphate, EC 2.5.1.55, 4.1.2.16
   D-Arabinose5-phosphate + H2O + Phosphoenolpyruvate => Phosphate + 3-Deoxy-D-manno-octulosonate8-phosphate  (cytosol)
   Genes: adn:Alide_1093

2. 3-Deoxy-Manno-Octulosonate-8-Phosphatase, EC 3.1.3.45
   3-Deoxy-D-manno-octulosonate8-phosphate + H2O => KDO + Phosphate  (cytosol)
   Genes: cke:B5M06_06190

3. CTP:3-deoxy-D-manno-octulosonate cytidylyltransferase, EC 2.7.7.38
   CTP + KDO => CMP-KDO + PPi + H+  (cytosol)
   Genes: mela:C6568_01665 or lyj:FKV23_08795

4. Cmp-3-Deoxy-D-Manno-Oct-2-Ulosonate:(Kdo)-Lipid Iva 3-Deoxy-D-Manno-Oct-2-Ulosonate Transferase, EC 2.4.99.13
   CMP-KDO + KDO-lipid IV(A) <=> kdo2-lipid iva + CMP + H+  (cytosol)
   Genes: oto:ADJ79_10215

5. LAUROYLACYLTRAN-RXN, EC 2.3.1.-, 2.3.1.241
   kdo2-lipid iva + Dodecanoyl-ACP <=> Lauroyl-KDO2-lipid IV(A) + ACP  (cytosol)
   Genes: melm:C7H73_14310 or acra:BSY15_775

6. Endotoxin Synthesis (myristoyl transferase), EC 2.3.1.-
   kdo2-lipid a + ACP <=> Lauroyl-KDO2-lipid IV(A) + Myristoyl-ACP  (cytosol)
   Genes: btrh:F543_17070

7. (3R)-3-Hydroxymyristoyl-[Acyl-Carrier Protein]:Udp-3-O-[(3R)-3-Hydroxymyristoyl]-Alpha-D-Glucosamine N-Acetyltransferase, EC 2.3.1.191
   UDP-2,3-bis(3-hydroxytetradecanoyl)glucosamine + ACP <=> UDP-3-O-(beta-hydroxymyristoyl)-D-glucosamine + HMA  (cytosol)
   Genes: rhy:RD110_19760

8. LpxC deacetylase, EC 3.5.1.108
   UDP-3-O-(beta-hydroxymyristoyl)-N-acetylglucosamine + H2O <=> Acetate + UDP-3-O-(beta-hydroxymyristoyl)-D-glucosamine  (cytosol)
   Genes: bpj:B2904_orf731 or amon:H9L24_12100

9. (R)-3-Hydroxytetradecanoly-[Acyl-Carrier-Protein]:Udp-N-Acetyl-Glucosamine 3-O-(3-Hydroxytetradecanoyl)Transferase, EC 2.3.1.129
   UDP-N-acetylglucosamine + H+ + HMA <=> UDP-3-O-(beta-hydroxymyristoyl)-N-acetylglucosamine + ACP  (cytosol)
   Genes: oto:ADJ79_01515

10. Cmp-3-Deoxy-D-Manno-Oct-2-Ulosonate:Lipid Iva 3-Deoxy-D-Manno-Oct-2-Ulosonate Transferase, EC 2.4.99.12
   CMP-KDO + Lipid IV(A) <=> KDO-lipid IV(A) + CMP + H+  (cytosol)
   Genes: oto:ADJ79_10215

11. Udp-2,3-Diacylglucosamine Pyrophosphatase, EC 3.6.1.54
   H2O + UDP-2,3-bis(3-hydroxytetradecanoyl)glucosamine => 2 H+ + UMP + Lipid X  (cytosol)
   Genes: acio:EAG14_11910

12. Udp-2,3-Bis(3-Hydroxytetradecanoyl)Glucosamine:2,3-Bis-(3-Hydroxytetradecanoyl)-Alpha-D-Glucosaminyl-1-Phosphate 2,3-Bis(3-Hydroxytetradecanoyl)-Glucosaminyltransferase, EC 2.4.1.182
   UDP-2,3-bis(3-hydroxytetradecanoyl)glucosamine + Lipid X <=> Lipid A disaccharide + UDP  (cytosol)
   Genes: cke:B5M06_11295

13. Lipid-A 4'-Kinase, EC 2.7.1.130
   Lipid A disaccharide + ATP <=> Lipid IV(A) + ADP + H+  (cytosol)
   Genes: paeu:BN889_03330 or amon:H9L24_05405 or vei:Veis_4893

Subsystem: Lipopolysaccharide biosynthesis